Fe-Mo cofactor biosynthesis in Thermoflavifilum thermophilum

Class: Cofactor biosynthesis. Proteins placed by automatic annotation (unreviewed entries).

Other members. Genes: SAMN05660895_2293 (A0A1I7NM58)
